Pathway: Mitophagy - animal - Empidonax traillii (willow flycatcher)
KEGG pathway etl04137
Organism: Empidonax traillii (willow flycatcher) (Eukaryotes > Animals > Birds > Passeriformes)
Projected from a reference pathway through KEGG orthologs, so not all of it need apply to this organism.
Class: Cellular Processes > Transport and catabolism

Interactions and regulation (reference wiring, genes placed by orthology)
Key: -> activation, -| inhibition, => induced expression, =| repressed expression, --- binding, -+- dissociation, ..> indirect effect, -/- lost interaction, ... state change.
AMFR -> the complex of UBA52/RPS27A/UBC + MFN1 group (MFN1, MFN2, RHOT1, RHOT2, FKBP8, TOMM70, 114064271 [FKBP8]) (ubiquitination)
SMURF1/SMURF2 -> the complex of UBA52/RPS27A/UBC + MFN1 group (ubiquitination)
TRAF2 -> the complex of UBA52/RPS27A/UBC + MFN1 group (ubiquitination)
AMBRA1 -> PINK1
PINK1 -> BCL2L1 (phosphorylation)
BCL2L1 -| PGAM5
PGAM5 -| FUNDC1 (dephosphorylation)
FUNDC1 --- GABARAPL2 group (GABARAPL2, GABARAPL1, MAP1LC3C, MAP1LC3B, MAP1LC3A, 114072747 [GABARAP])
the complex of PINK1 + TOMM40/TOMM40L + TOMM70 + TOMM20 + TOMM7 -> SIAH1; ARIH1; BECN1
the complex of PINK1 + TOMM40/TOMM40L + TOMM70 + TOMM20 + TOMM7 -> PRKN (phosphorylation)
ARIH1 -> the complex of UBA52/RPS27A/UBC + MFN1 group (ubiquitination)
SIAH1 -> the complex of UBA52/RPS27A/UBC + MFN1 group (ubiquitination)
PRKN -> the complex of UBA52/RPS27A/UBC + MFN1 group (ubiquitination)
PRKN -| MFN2
MFN2 --- OPA1
MUL1/114060772 [MUL1] -> the complex of UBA52/RPS27A/UBC + MFN1 group (ubiquitination)
TBK1 -> SQSTM1; CALCOCO2; OPTN (phosphorylation)
CALCOCO2 --- GABARAPL2 group
SQSTM1 --- GABARAPL2 group
OPTN --- GABARAPL2 group
USP8 -> PRKN
USP15 -| MFN1 group
MFN1 group --- TAX1BP1; SQSTM1; CALCOCO2; OPTN; NBR1
TAX1BP1 --- GABARAPL2 group
NBR1 --- GABARAPL2 group
USP30 -| MFN1 group
CSNK2A2/CSNK2A1 -| FUNDC1 (phosphorylation)
SRC -| FUNDC1 (phosphorylation)
ULK1 -> FUNDC1; BNIP3/114068880 [BNIP3]; BNIP3L (phosphorylation)
BNIP3L --- GABARAPL2 group
BNIP3/114068880 [BNIP3] --- GABARAPL2 group
EIF2AK3 phosphorylates EIF2S1
EIF2S1 -> ATF4
ATF4 => PRKN
HRAS group (HRAS, KRAS, NRAS, MRAS, RRAS2) -> HIF1A (indirect effect)
HIF1A => BNIP3/114068880 [BNIP3]; BNIP3L
MAPK8/MAPK10/MAPK9 -> JUN (phosphorylation)
E2F1 => BNIP3/114068880 [BNIP3]
BCL2L13 --- GABARAPL2 group
FKBP8/114064271 [FKBP8] --- GABARAPL2 group
MUL1/114060772 [MUL1] --- GABARAPL2 group
SAMM50 --- GABARAPL2 group
PHB2 --- GABARAPL2 group
NLRX1 --- GABARAPL2 group
MTX2/MTX3/MTX1 --- GABARAPL2 group
FOXO3 -> CITED2
CITED2 =| BNIP3L
SP1 => BNIP3L
114060441 [RABGEF1] -> RAB5A/RAB5B/RAB5C
the complex of MON1A/MON1B + CCZ1 -> RAB7A/RAB7B
PRKN -> MITF/114070868 [MITF]; TFEB (indirect effect)
TBC1D15 -> RAB7A/RAB7B

Genes
HRAS (114064818): GTPase HRas [K02833]
UBA52 (114070027): ubiquitin-large subunit ribosomal protein L40e [K02927]
RPS27A (114066731): ubiquitin-small subunit ribosomal protein S27Ae [K02977]
CSNK2A2 (114062514): casein kinase II subunit alpha [K03097; EC 2.7.11.1]
CSNK2A1 (114063006): casein kinase II subunit alpha [K03097; EC 2.7.11.1]
TRAF2 (114064144): TNF receptor-associated factor 2 [K03173; EC 2.3.2.27]
EIF2S1 (114062528): eukaryotic translation initiation factor 2 subunit 1 [K03237]
ATF4 (114055356): cyclic AMP-dependent transcription factor ATF-4 [K04374]
MAPK8 (114054718): mitogen-activated protein kinase 8 isoform X1 [K04440; EC 2.7.11.24]
MAPK10 (114059149): mitogen-activated protein kinase 10 isoform X1 [K04440; EC 2.7.11.24]
MAPK9 (114065198): mitogen-activated protein kinase 9 isoform X1 [K04440; EC 2.7.11.24]
JUN (114055179): transcription factor AP-1 [K04448]
SIAH1 (114067411): E3 ubiquitin-protein ligase SIAH1 isoform X1 [K04506; EC 2.3.2.27]
PRKN (114055652): E3 ubiquitin-protein ligase parkin isoform X1 [K04556; EC 2.3.2.31]
BCL2L1 (114063044): bcl-2-like protein 1 [K04570]
SMURF1 (114060178): E3 ubiquitin-protein ligase SMURF1 [K04678; EC 2.3.2.26]
SMURF2 (114065996): E3 ubiquitin-protein ligase SMURF2 isoform X1 [K04678; EC 2.3.2.26]
SP1 (114072464): transcription factor Sp1 isoform X1 [K04684]
TBK1 (114059395): serine\/threonine-protein kinase TBK1 [K05410; EC 2.7.11.10]
PINK1 (114068716): serine\/threonine-protein kinase PINK1, mitochondrial [K05688; EC 2.7.11.1]
SRC (114058090): proto-oncogene tyrosine-protein kinase Src isoform X1 [K05704; EC 2.7.10.2]
MFN2 (114056909): mitofusin-2 [K06030; EC 3.6.5.-]
SAMM50 (114064560): sorting and assembly machinery component 50 homolog [K07277]
KRAS (114068618): GTPase KRas isoform X1 [K07827]
NRAS (114064402): GTPase NRas [K07828]
RRAS2 (114060401): ras-related protein R-Ras2 [K07830]
MRAS (114055508): LOW QUALITY PROTEIN: ras-related protein M-Ras [K07831]
RHOT1 (114056843): mitochondrial Rho GTPase 1 isoform X1 [K07870; EC 3.6.5.-]
RHOT2 (114071879): mitochondrial Rho GTPase 2 [K07871; EC 3.6.5.-]
RAB5A (114069095): ras-related protein Rab-5A [K07887]
RAB5B (114070801): ras-related protein Rab-5B [K07888]
RAB5C (114063663): ras-related protein Rab-5C [K07889]
RAB7A (114057955): ras-related protein Rab-7a [K07897; EC 3.6.5.2]
RAB7B (114066526): ras-related protein Rab-7b [K07898]
HIF1A (114065853): hypoxia-inducible factor 1 alpha [K08268]
BECN1 (114063601): beclin-1 [K08334]
GABARAPL2 (114067507): gamma-aminobutyric acid receptor-associated protein-like 2 [K08341]
GABARAPL1 (114068608): gamma-aminobutyric acid receptor-associated protein-like 1 [K08341]
114072747: gamma-aminobutyric acid receptor-associated protein isoform X1 [K08341]
UBC (114061234): ubiquitin B/C [K08770]
EIF2AK3 (114067210): eukaryotic translation initiation factor 2-alpha kinase 3 [K08860; EC 2.7.11.1]
FOXO3 (114063307): forkhead box protein O3 [K09408]
MITF (114063094): microphthalmia-associated transcription factor [K09455]
114070868: microphthalmia-associated transcription factor [K09455]
114064271: FK506-binding protein 8 [K09574; EC 5.2.1.8]
FKBP8 (114070023): FK506-binding protein 8 [K09574; EC 5.2.1.8]
MAP1LC3C (114059166): microtubule-associated proteins 1A\/1B light chain 3C [K10435]
MAP1LC3B (114060731): microtubule-associated proteins 1A\/1B light chain 3B isoform X1 [K10435]
MAP1LC3A (114070957): microtubule-associated proteins 1A\/1B light chain 3A [K10435]
AMFR (114070900): E3 ubiquitin-protein ligase AMFR [K10636; EC 2.3.2.36]
TOMM40 (114072375): mitochondrial import receptor subunit TOM40 homolog [K11518]
TOMM40L (114073390): mitochondrial import receptor subunit TOM40B [K11518]
USP8 (114059936): ubiquitin carboxyl-terminal hydrolase 8 isoform X1 [K11839; EC 3.4.19.12]
USP30 (114062652): ubiquitin carboxyl-terminal hydrolase 30 [K11851; EC 3.4.19.12]
ARIH1 (114059949): ariadne-1 [K11968; EC 2.3.2.31]
NLRX1 (114067813): NLR family member X1 [K12653]
114068699: transitional endoplasmic reticulum ATPase-like [K13525]
VCP (114069531): transitional endoplasmic reticulum ATPase [K13525]
SQSTM1 (114063188): sequestosome-1 isoform X1 [K14381]
BNIP3 (114066116): BCL2/adenovirus E1B 19 kDa protein-interacting protein 3 isoform X1 [K15464]
114068880: BCL2/adenovirus E1B 19 kDa protein-interacting protein 3-like isoform X1 [K15464]
BNIP3L (114070640): BCL2/adenovirus E1B 19 kDa protein-interacting protein 3-like isoform X1 [K15465]
BCL2L13 (114069011): Bcl-2-like protein 13 [K15485]
TFEB (114070529): transcription factor EB [K15590]
PGAM5 (114061832): serine/threonine-protein phosphatase PGAM5 [K15637; EC 3.1.3.16]
114060772: E3 ubiquitin-protein ligase MUL1 [K15688; EC 2.3.2.27]
MUL1 (114068719): E3 ubiquitin-protein ligase MUL1 [K15688; EC 2.3.2.27]
OPA1 (114057562): dynamin-like 120 kDa protein, mitochondrial isoform X1 [K17079; EC 3.6.5.5]
PHB2 (114058146): prohibitin-2 [K17081]
E2F1 (114057267): transcription factor E2F1 [K17454]
TOMM70 (114068467): mitochondrial import receptor subunit TOM70 [K17768]
TOMM20 (114066553): mitochondrial import receptor subunit TOM20 homolog [K17770]
TOMM7 (114063460): mitochondrial import receptor subunit TOM7 homolog [K17771]
MTX2 (114054896): metaxin-2 [K17776]
MTX3 (114056858): metaxin-3 isoform X1 [K17776]
MTX1 (114069570): metaxin-1 [K17776]
ATG9A (114055088): autophagy-related protein 9A isoform X1 [K17907]
ATG9B (114068012): autophagy-related protein 9B isoform X1 [K17907]
AMBRA1 (114059061): activating molecule in BECN1-regulated autophagy protein 1 isoform X1 [K17985]
FUNDC1 (114056314): FUN14 domain-containing protein 1 [K17986]
NBR1 (114063650): next to BRCA1 gene 1 protein isoform X1 [K17987]
OPTN (114066621): optineurin isoform X1 [K19946]
114060441: rab5 GDP\/GTP exchange factor isoform X1 [K20131]
TBC1D15 (114059988): TBC1 domain family member 15 [K20168]
MON1A (114058763): vacuolar fusion protein MON1 homolog A [K20195]
MON1B (114073028): vacuolar fusion protein MON1 homolog B [K20195]
USP15 (114066042): ubiquitin carboxyl-terminal hydrolase 15 isoform X1 [K21343; EC 3.4.19.12]
TAX1BP1 (114063936): tax1-binding protein 1 isoform X1 [K21347]
CALCOCO2 (114069425): calcium-binding and coiled-coil domain-containing protein 2 isoform X1 [K21348]
MFN1 (114062404): mitofusin-1 [K21356; EC 3.6.5.-]
ULK1 (114066581): serine\/threonine-protein kinase ULK1 isoform X1 [K21357; EC 2.7.11.1]
CITED2 (114059507): Cbp/p300-interacting transactivator 2 [K21361]
CCZ1 (114054738): vacuolar fusion protein CCZ1 homolog [K27045]
